Organism: Beta vulgaris subsp. vulgaris
Source: MapMan bin assignment (MapMan store resource 534)

Cysteine proteinase (7):
bv2_033120_umqq, bv2_033130_kiet, bv2_033160_tqyy, bv2_033170_ewyk, bv2_033180_xjir, bv5_098010_pnpm, bv5_123350_swke

Metacaspase-like regulator (3):
bv1_017400_ouzs bv5_102510_rkak bv9_215180_nrnk

Metacaspase-like regulator (3):
bv3_064320_zczy, bv3_064350_xomh, bv_001050_dstn

Cysteine protease (1):
bv9_215800_rtik

MapMan bin: Multi-process regulation > Programmed Cell Death (PCD) system > vacuole-mediated cell death
Identifier: 27.2.11
Parent bin: Multi-process regulation > Programmed Cell Death (PCD) system
Child terms with annotated genes: Multi-process regulation > Programmed Cell Death (PCD) system > vacuole-mediated cell death > cysteine proteinase (VPE) (7); Multi-process regulation > Programmed Cell Death (PCD) system > vacuole-mediated cell death > metacaspase-like regulator (MCP1) (3); Multi-process regulation > Programmed Cell Death (PCD) system > vacuole-mediated cell death > metacaspase-like regulator (MCP2) (3); Multi-process regulation > Programmed Cell Death (PCD) system > vacuole-mediated cell death > cysteine protease (XCP) (1)
